Siroheme biosynthesis in Halapricum salinum

Class: Porphyrin-containing compound metabolism. Proteins placed by automatic annotation (unreviewed entries).

Sub-pathway: sirohydrochlorin from precorrin-2
Step 1 of 1: precorrin-2 dehydrogenase (EC 1.3.1.76). Genes: DV733_13430 (A0A4D6HDW8)
  precorrin-2 + NAD(+) = sirohydrochlorin + NADH + 2 H(+) [RHEA:15613]
